# Chromatin organisation > nucleosome remodeling > SWI/SNF chromatin remodeling complexes > BAF-type modules

Organism: Solanum lycopersicum
Source: MapMan bin assignment (MapMan store resource 539)

Chromatin organisation > nucleosome remodeling > SWI/SNF chromatin remodeling complexes > BAF-type modules > component AN3/GIF (3):
LOC101267451 LOC101251372 Solyc11g006230

Chromatin organisation > nucleosome remodeling > SWI/SNF chromatin remodeling complexes > BAF-type modules > component BRD (3):
LOC101245078, LOC101247829, LOC101253085

Chromatin organisation > nucleosome remodeling > SWI/SNF chromatin remodeling complexes > BAF-type modules > component BCL7B (3):
LOC101252348 LOC101246405 LOC101262609

Chromatin organisation > nucleosome remodeling > SWI/SNF chromatin remodeling complexes > BAF-type modules > component BRIP (1):
- LOC101261996 (uncharacterized LOC101261996)

Identifier: 12.4.1.2
Parent bin: Chromatin organisation > nucleosome remodeling > SWI/SNF chromatin remodeling complexes
Child terms with annotated genes: Chromatin organisation > nucleosome remodeling > SWI/SNF chromatin remodeling complexes > BAF-type modules > component AN3/GIF (3); Chromatin organisation > nucleosome remodeling > SWI/SNF chromatin remodeling complexes > BAF-type modules > component BRD (3); Chromatin organisation > nucleosome remodeling > SWI/SNF chromatin remodeling complexes > BAF-type modules > component BCL7B (3); Chromatin organisation > nucleosome remodeling > SWI/SNF chromatin remodeling complexes > BAF-type modules > component BRIP (1)
